One subsystem of EMBL GEMs Nocardiopsis alba ATCC BAA 2165, a genome-scale metabolic model of Nocardiopsis alba ATCC BAA 2165: 6 reactions and 5 genes.
The model file names no subsystems; reactions are grouped by the subsystem or pathway that their identifiers have in BiGG, VMH, KEGG or MetaCyc, so a group may be only a fragment of its pathway.

1. D alanyl aminopeptidase, EC 3.4.13.22
   D-Alanyl-D-alanine + H2O => 2 D-Alanine  (extracellular space)
   Genes: AC3XPO_RS08505 [WP_014913275_1]

2. Gamma glutamyltransferase, EC 3.4.19, 3.4.19.13
   Reduced glutathione + H2O <=> Cys-Gly + L-Glutamate  (extracellular space)
   Genes: WP_014912837.1

3. Imidazolonepropionase, EC 3.5.2, 3.5.2.7
   H2O + 4-Imidazolone-5-propanoate => N-Formimidoyl-L-glutamate  (cytosol)
   Genes: WP_014909967.1

4. Tryptophanase  L cysteine, EC 4.4.1.1, 4.4.1.28, 4.4.1.8
   L-Cysteine + H2O => H+ + Hydrogen sulfide + Ammonium + Pyruvate  (cytosol)
   Genes: WP_014911585.1

5. Ornithine transaminase, EC 2.6.1.13
   2-Oxoglutarate + L Ornithine => L-Glutamate + L-Glutamate 5-semialdehyde  (cytosol)
   Genes: WP_014912316.1

6. Ornithine transacetylase, EC 2.3.1.35
   N2-Acetyl-L-ornithine + L-Glutamate <=> N-Acetyl-L-glutamate + L Ornithine  (cytosol)

Subsystem: Amino acids and related molecules